A KEGG organism pathway
Organism: Heterobasidion irregulare (Eukaryotes > Fungi > Basidiomycetes > Agaricomycetes)
Derived from the reference map by orthology, which does not show that the pathway is active here.

[Reaction sequence 1]
1) Palmitoyl-CoA => 3-Dehydrosphinganine. Palmitoyl-CoA + L-Serine <=> 3-Dehydrosphinganine + CoA + CO2 (R01281, EC 2.3.1.50). Catalysed by serine palmitoyltransferase: HETIRDRAFT_388721, HETIRDRAFT_436369.
2) 3-Dehydrosphinganine => Sphinganine. Sphinganine + NADP+ <=> 3-Dehydrosphinganine + NADPH + H+ (R02978, EC 1.1.1.102). Catalysed by 3-dehydrosphinganine reductase: HETIRDRAFT_315282, HETIRDRAFT_423527, HETIRDRAFT_452607.
3) Sphinganine => Dihydroceramide. Acyl-CoA + Sphinganine <=> CoA + Dihydroceramide (R06517, EC 2.3.1.297). Catalysed by very-long-chain ceramide synthase: HETIRDRAFT_312589, HETIRDRAFT_313327.
4) Dihydroceramide => N-Acylsphingosine. Dihydroceramide + 2 Ferrocytochrome b5 + Oxygen + 2 H+ <=> N-Acylsphingosine + 2 Ferricytochrome b5 + 2 H2O (R06519, EC 1.14.19.17). Catalysed by sphingolipid 4-desaturase/C4-monooxygenase: HETIRDRAFT_477043.
5) N-Acylsphingosine => Sphingosine. N-Acylsphingosine + H2O <=> Fatty acid + Sphingosine (R01494, EC 3.5.1.23). Catalysed by neutral ceramidase: HETIRDRAFT_391411.

[Reaction sequence 2]
1) Sphingosine => Sphingosine 1-phosphate. Sphingosine + ATP <=> Sphingosine 1-phosphate + ADP (R01926, EC 2.7.1.91). Catalysed by sphingosine kinase: HETIRDRAFT_311241.
2) Sphingosine 1-phosphate => Ethanolamine phosphate. Sphingosine 1-phosphate <=> Ethanolamine phosphate + Hexadecenal (R06516, EC 4.1.2.27). Catalysed by sphinganine-1-phosphate aldolase: HETIRDRAFT_62130.

[Further reactions]
* N-Acylsphingosine => Glucosylceramide. UDP-glucose + N-Acylsphingosine <=> UDP + Glucosylceramide (R01497, EC 2.4.1.80). Catalysed by ceramide glucosyltransferase: HETIRDRAFT_30717.
* Dihydroceramide => Sphinganine. Dihydroceramide + H2O <=> Fatty acid + Sphinganine (R06518, EC 3.5.1.23). Catalysed by dihydroceramidase: HETIRDRAFT_468990; neutral ceramidase: HETIRDRAFT_391411.
* Sphinganine => Sphinganine 1-phosphate. ATP + Sphinganine <=> ADP + Sphinganine 1-phosphate (R02976, EC 2.7.1.91). Catalysed by sphingosine kinase: HETIRDRAFT_311241.
* Sphinganine 1-phosphate => Ethanolamine phosphate. Sphinganine 1-phosphate <=> Ethanolamine phosphate + Hexadecanal (R02464, EC 4.1.2.27). Catalysed by sphinganine-1-phosphate aldolase: HETIRDRAFT_62130.
* Sphinganine 1-phosphate => Sphinganine. Sphinganine 1-phosphate + H2O <=> Sphinganine + Orthophosphate (R06520, EC 3.1.3.4, 3.1.3.-). Catalysed by dihydrosphingosine 1-phosphate phosphatase: HETIRDRAFT_481189.
* Sphinganine => Phytosphingosine. Sphinganine + 2 Ferrocytochrome b5 + Oxygen + 2 H+ <=> Phytosphingosine + 2 Ferricytochrome b5 + H2O (R06525, EC 1.14.18.5). Catalysed by sphinganine C4-monooxygenase: HETIRDRAFT_324650.
* Phytosphingosine => Phytoceramide. C26-CoA + Phytosphingosine <=> CoA + Phytoceramide (R06527, EC 2.3.1.297). Catalysed by very-long-chain ceramide synthase: HETIRDRAFT_312589, HETIRDRAFT_313327.
* Phytoceramide => Phytosphingosine. Phytoceramide + H2O <=> Fatty acid + Phytosphingosine (R06528, EC 3.5.1.23). Catalysed by neutral ceramidase: HETIRDRAFT_391411.
* Dihydroceramide => Phytoceramide. Dihydroceramide + 2 Ferrocytochrome b5 + Oxygen + 2 H+ <=> Phytoceramide + 2 Ferricytochrome b5 + H2O (R06526, EC 1.14.18.5). Catalysed by sphinganine C4-monooxygenase: HETIRDRAFT_324650.
* Sphingomyelin => N-Acylsphingosine. Sphingomyelin + H2O <=> N-Acylsphingosine + Choline phosphate (R02541, EC 3.1.4.12). Catalysed by sphingomyelin phosphodiesterase: HETIRDRAFT_153583; sphingomyelin phosphodiesterase 2: HETIRDRAFT_468277.
* Digalactosylceramide => Galactosylceramide. Digalactosylceramide + H2O <=> Galactosylceramide + D-Galactose (R04019, EC 3.2.1.22). Catalysed by alpha-galactosidase: HETIRDRAFT_101995, HETIRDRAFT_126780, HETIRDRAFT_39280, HETIRDRAFT_441362.
* Gangliotriaosylceramide-II3 sulfate => Lactosylceramide sulfate. Gangliotriaosylceramide-II3 sulfate + H2O <=> Lactosylceramide sulfate + N-Acetyl-D-galactosamine (R12963, EC 3.2.1.52). Catalysed by hexosaminidase: HETIRDRAFT_151266, HETIRDRAFT_306181, HETIRDRAFT_33073, HETIRDRAFT_61259.
* Globoside => alpha-D-Galactosyl-(1->4)-beta-D-galactosyl-(1->4)-beta-D-glucosyl-(1<->1)-ceramide. alpha-D-Galactosyl-(1->4)-beta-D-galactosyl-(1->4)-beta-D-glucosyl-(1<->1)-ceramide + N-Acetyl-D-galactosamine <=> Globoside + H2O (R04184, EC 3.2.1.52). Catalysed by hexosaminidase: HETIRDRAFT_151266, HETIRDRAFT_306181, HETIRDRAFT_33073, HETIRDRAFT_61259.
* alpha-D-Galactosyl-(1->4)-beta-D-galactosyl-(1->4)-beta-D-glucosyl-(1<->1)-ceramide => Lactosylceramide. alpha-D-Galactosyl-(1->4)-beta-D-galactosyl-(1->4)-beta-D-glucosyl-(1<->1)-ceramide + H2O <=> D-Galactose + Lactosylceramide (R03618, EC 3.2.1.22). Catalysed by alpha-galactosidase: HETIRDRAFT_101995, HETIRDRAFT_126780, HETIRDRAFT_39280, HETIRDRAFT_441362.
* N-Acetyl-D-galactosaminyl-(N-acetylneuraminyl)-D-galactosyl-D-glucosylceramide => GM3. N-Acetyl-D-galactosaminyl-(N-acetylneuraminyl)-D-galactosyl-D-glucosylceramide + H2O <=> GM3 + N-Acetyl-D-galactosamine (R04586, EC 3.2.1.52). Catalysed by hexosaminidase: HETIRDRAFT_151266, HETIRDRAFT_306181, HETIRDRAFT_33073, HETIRDRAFT_61259.
* GA2 => Lactosylceramide. GA2 + H2O <=> Lactosylceramide + N-Acetyl-D-galactosamine (R03492, EC 3.2.1.52). Catalysed by hexosaminidase: HETIRDRAFT_151266, HETIRDRAFT_306181, HETIRDRAFT_33073, HETIRDRAFT_61259.

[Compounds on the reference map, across all species]
L-Serine; Palmitoyl-CoA; N-Acylsphingosine; Sphingosine; Ethanolamine phosphate; Sphingomyelin; Sphinganine; Sphinganine 1-phosphate; Glucosylceramide; Lactosylceramide; Psychosine; Galactosylceramide; 3-Dehydrosphinganine; Ceramide 1-phosphate; D-Glucosylsphingosine; Globoside; Lactosylceramide sulfate; Sphingosyl-phosphocholine; GM3; alpha-D-Galactosyl-(1->4)-beta-D-galactosyl-(1->4)-beta-D-glucosyl-(1<->1)-ceramide; N-Acetyl-D-galactosaminyl-(N-acetylneuraminyl)-D-galactosyl-D-glucosylceramide; D-Galactosyl-N-acetyl-D-galactosaminyl-(N-acetylneuraminyl)-D-galactosyl-D-glucosylceramide; Ceramide 2-aminoethylphosphonate; Ceramide phosphoethanolamine; Sphingosine 1-phosphate; Sulfatide; Digalactosylceramide; Digalactosylceramide sulfate; GM4; GA2; GA1; Dihydroceramide; Phytosphingosine; Phytoceramide; Gangliotriaosylceramide-II3 sulfate

This pathway is Sphingolipid metabolism - Heterobasidion irregulare.
KEGG pathway hir00600
Class: Metabolism > Lipid metabolism

[Modules complete in this genome]
* Sphingosine biosynthesis (M00099)
* Sphingosine degradation (M00100)
* Ceramide biosynthesis (M00094)

[Related pathways]
* Glycine, serine and threonine metabolism; Glycosphingolipid biosynthesis - globo and isoglobo series; Glycosphingolipid biosynthesis - ganglio series
